A KEGG organism pathway
Organism: Dellaglioa kimchii (Prokaryotes > Bacteria > Bacilli > Dellaglioa)
Derived from the reference map by orthology, which does not show that the pathway is active here.
Only part of this genome's gene assignments is listed here.

## Reactions
  L-Aspartate => 4-Phospho-L-aspartate. ATP + L-Aspartate <=> ADP + 4-Phospho-L-aspartate (R00480, EC 2.7.2.4). Catalysed by aspartate kinase: dapG (ACE83Q_01430).
  Glycine <=> L-Serine. 5,10-Methylenetetrahydrofolate + Glycine + H2O <=> Tetrahydrofolate + L-Serine (R00945, EC 2.1.2.1). Catalysed by glycine hydroxymethyltransferase: glyA (ACE83Q_01100).

Name of this pathway: Glycine, serine and threonine metabolism - Dellaglioa kimchii
KEGG pathway dki00260
Class: Metabolism > Amino acid metabolism
